Protein biosynthesis > ribosome biogenesis > small ribosomal subunit (SSU) > SSU proteome > component RPS8
Sorghum bicolor, MapMan bin assignment (PLAZA 5.0)

Identifier: 17.1.3.1.9
Parent bin: Protein biosynthesis > ribosome biogenesis > small ribosomal subunit (SSU) > SSU proteome

Genes assigned to this bin (2):
- LOC8068608 (40S ribosomal protein S8)
- LOC8085785 (40S ribosomal protein S8)
